MapMan bin: Redox homeostasis > ascorbate-based redox regulation > ascorbate metabolism > ascorbate transporter
Species: Solanum tuberosum
Database: MapMan bin assignment (PLAZA 5.0)
Identifier: 10.5.6.3
Parent bin: Redox homeostasis > ascorbate-based redox regulation > ascorbate metabolism

Genes assigned to this bin (2):
- LOC102599205 (ascorbate transporter, chloroplastic)
- LOC102598682 (sodium-dependent phosphate transport protein 1, chloroplastic)
